Pde6c
Organism: Mus musculus (translated from human by orthology)
Evidence: text mining, prediction, high-throughput screens or automatic expansion of pathway diagrams; not curated as such by hand
Identifier: Q91ZQ1
Protein name: Cone cGMP-specific 3',5'-cyclic phosphodiesterase subunit alpha'

Text-mined or predicted regulation:
1. Transcription factors without a cited paper, each regulates transcription of Pde6c: Foxa1, Hnf4a, Spi1, Tal1 [PAZAR, DoRothEA confidence D]